# bone osteosarcoma

Organism: Mus musculus
Source: Rat Genome Database disease ontology annotations
Evidence codes: ISO sequence orthology

An osteosarcoma that is an usually aggressive malignant bone-forming mesenchymal neoplasm arising from the bone. It may arise de novo or from a pre-existing lesion of the bone. Pain and a palpable mass are the most frequent clinical sign and symptom. It may spread to other anatomic sites, particularly the lungs.

Genes annotated directly (4):
- Rb1 (RB transcriptional corepressor 1): ISO from ClinVar PMID:10486322
- Chek2 (checkpoint kinase 2): ISO from ClinVar PMID:10617473
- Efemp2 (epidermal growth factor-containing fibulin-like extracellular matrix protein 2): disease progression, ISO PMID:27157136 | exacerbates, ISO PMID:28339091
- Trp53 (transformation related protein 53): ISO from ClinVar PMID:10411893

Identifier: DOID:3376
Synonyms: osteosarcoma of bone; primary osteosarcoma of bone
Parent terms: is a osteosarcoma
